FoxO signaling pathway - Helicoverpa armigera (cotton bollworm)
KEGG pathway haw04068
Organism: Helicoverpa armigera (cotton bollworm) (Eukaryotes > Animals > Insects > Lepidoptera)
The steps and any description are KEGG's general ones. This genome's genes are matched to them by orthology.
Class: Environmental Information Processing > Signal transduction

## Interactions and regulation (reference wiring, genes placed by orthology)
* babo activates Smox.
* Med activates Smox.
* AMPKalpha/alc/110371898 [PRKAG] activates foxo by phosphorylation.
* bsk activates foxo by phosphorylation.
* nmo inhibits foxo by phosphorylation.
* 110375556 [IGF1]/135117472 [IGF1] activates 110369826 [IGF1R].
* 110369826 [IGF1R] activates chico.
* chico activates Pi3K92E/Pi3K21B.
* Pi3K92E/Pi3K21B activates Phosphatidylinositol-3,4,5-trisphosphate.
* Phosphatidylinositol-3,4,5-trisphosphate activates Pdk1/135116670 [PDPK1].
* Pdk1/135116670 [PDPK1] activates IKKbeta and Akt by phosphorylation.
* Akt activates IKKbeta by phosphorylation.
* Akt inhibits foxo by phosphorylation.
* IKKbeta inhibits foxo by phosphorylation.
* IKKbeta inhibits Pten.
* Pten inhibits Phosphatidylinositol-3,4,5-trisphosphate by dephosphorylation.
* InR activates chico.
* dco activates foxo by phosphorylation.
* P38mapk activates foxo by phosphorylation.
* Cdk2 inhibits foxo by phosphorylation.
* Art1 activates foxo by methylation.
* 110371367 [USP7] group (110371367 [USP7], 110371408 [USP7], 135116600 [USP7], 135118580 [USP7]) inhibits foxo.
* foxo induces expression of CycB/CycB3, cycD, polo/SAK, Gadd45, BNIP3, Atg12, Atg8/135117507 [GABARAP], Cat, Sod2, tefu, 110381817 [pckA], G6P and 110373706 [FBXO25_32].
* Egfr activates 110371319 [GRB2]/135118559 [GRB2].
* 110371319 [GRB2]/135118559 [GRB2] activates Sos.
* Sos activates Ras85D.
* Ras85D activates raf.
* rl inhibits foxo by phosphorylation.

## Genes
* Pi3K92E (110372682): phosphatidylinositol 4,5-bisphosphate 3-kinase catalytic subunit delta isoform [K00922; EC 2.7.1.153]
* G6P (110373763): glucose-6-phosphatase [K01084; EC 3.1.3.9]
* Pten (110373249): phosphatidylinositol-3,4,5-trisphosphate 3-phosphatase and dual-specificity protein phosphatase PTEN [K01110; EC 3.1.3.16, 3.1.3.48, 3.1.3.67]
* 110381817: phosphoenolpyruvate carboxykinase [GTP] isoform X2 [K01596; EC 4.1.1.32]
* Cdk2 (110381543): LOW QUALITY PROTEIN: cyclin-dependent kinase 2 [K02206; EC 2.7.11.22]
* Pi3K21B (110370679): phosphatidylinositol 3-kinase regulatory subunit gamma [K02649]
* Sos (110378489): son of sevenless [K03099]
* Cat (110374239): catalase [K03781; EC 1.11.1.6]
* 110381241: F-box and leucine-rich repeat protein 1 (S-phase kinase-associated protein 2) [K03875]
* Egfr (110375773): epidermal growth factor receptor [K04361; EC 2.7.10.1]
* 110371319: growth factor receptor-bound protein 2 [K04364]
* 135118559: growth factor receptor-bound protein 2 [K04364]
* raf (110374645): B-Raf proto-oncogene serine/threonine-protein kinase [K04365; EC 2.7.11.1]
* rl (110369684): mitogen-activated protein kinase 1 [K04371; EC 2.7.11.24]
* Gadd45 (110381518): growth arrest and DNA damage-inducible protein GADD45 alpha [K04402]
* bsk (110380242): mitogen-activated protein kinase 8/9/10 (c-Jun N-terminal kinase) [K04440; EC 2.7.11.24]
* P38mapk (110378533): p38 MAP kinase [K04441; EC 2.7.11.24]
* Akt (110369787): RAC serine/threonine-protein kinase [K04456; EC 2.7.11.1]
* nmo (110369677): nemo like kinase [K04468; EC 2.7.11.24]
* nej (110370968): LOW QUALITY PROTEIN: CREB-binding protein [K04498; EC 2.3.1.48]
* Med (110383006): mothers against decapentaplegic homolog 4 [K04501]
* InR (110377777): insulin receptor [K04527; EC 2.7.10.1]
* Sod2 (110377709): superoxide dismutase, Fe-Mn family [K04564; EC 1.15.1.1]
* babo (110374498): TGF-beta receptor type-1 [K04674; EC 2.7.11.30]
* tefu (110371961): serine-protein kinase ATM [K04728; EC 2.7.11.1]
* 110369826: insulin-like growth factor 1 receptor [K05087; EC 2.7.10.1]
* 110375556: insulin-related peptide 1 [K05459]
* 135117472: insulin-related peptide 1-like [K05459]
* Pdk1 (110370086): 3-phosphoinositide-dependent protein kinase 1 isoform X1 [K06276; EC 2.7.11.1]
* 135116670: LOW QUALITY PROTEIN: 3-phosphoinositide-dependent protein kinase 1-like [K06276; EC 2.7.11.1]
* polo (110371560): serine\/threonine-protein kinase polo isoform X5 [K06631; EC 2.7.11.21]
* 110372415: E3 ubiquitin-protein ligase Mdm2 isoform X3 [K06643; EC 2.3.2.27]
* 135117160: E3 ubiquitin-protein ligase Mdm2-like [K06643; EC 2.3.2.27]
* AMPKalpha (110370867): 5'-AMP-activated protein kinase catalytic subunit alpha-2 isoform X1 [K07198; EC 2.7.11.31]
* alc (110376128): 5'-AMP-activated protein kinase, regulatory beta subunit [K07199]
* 110371898: 5'-AMP-activated protein kinase, regulatory gamma subunit [K07200]
* IKKbeta (110372140): inhibitor of nuclear factor kappa-B kinase subunit beta [K07209; EC 2.7.11.10]
* Ras85D (110378850): GTPase HRas [K07827]
* Atg12 (110378783): autophagy protein 12-like [K08336]
* Atg8 (110370167): LOW QUALITY PROTEIN: gamma-aminobutyric acid receptor-associated protein [K08341]
* 135117507: LOW QUALITY PROTEIN: gamma-aminobutyric acid receptor-associated protein-like [K08341]
* SAK (110369932): serine\/threonine-protein kinase PLK4 [K08863; EC 2.7.11.21]
* dco (110377122): casein kinase I [K08960; EC 2.7.11.1]
* Foxg1 (110383619): fork head domain transcription factor slp2 [K09385]
* slp1 (126054577): fork head domain transcription factor slp2 [K09385]
* foxo (110373652): forkhead box protein O isoform X3 [K09408]
* cycD (110372374): G1/S-specific cyclin-D2 [K10151]
* 110373706: F-box protein 25/32 [K10305]
* Art1 (110372489): protein arginine N-methyltransferase 1 isoform X2 [K11434; EC 2.1.1.319]
* 110371367: ubiquitin carboxyl-terminal hydrolase 7 isoform X1 [K11838; EC 3.4.19.12]
* 110371408: ubiquitin carboxyl-terminal hydrolase 7 isoform X1 [K11838; EC 3.4.19.12]
* 135116600: ubiquitin carboxyl-terminal hydrolase 7-like isoform X1 [K11838; EC 3.4.19.12]
* 135118580: ubiquitin carboxyl-terminal hydrolase 7-like isoform X2 [K11838; EC 3.4.19.12]
* BNIP3 (110381242): BCL2/adenovirus E1B 19 kDa protein-interacting protein 3 isoform X2 [K15464]
* chico (110376740): insulin receptor substrate 1 [K16172]
* CycB (110374094): G2\/mitotic-specific cyclin-B isoform X1 [K21770]
* CycB3 (110381127): G2\/mitotic-specific cyclin-B3 isoform X1 [K21771]
* Smox (110369607): mothers against decapentaplegic homolog 3 [K23605]
